Streptomycin biosynthesis - Lysobacter capsici
KEGG pathway lcp00521
Organism: Lysobacter capsici (Prokaryotes > Bacteria > other Gammaproteobacteria > Lysobacter)
Projected from a reference pathway through KEGG orthologs, so not all of it need apply to this organism.
Class: Metabolism > Biosynthesis of other secondary metabolites

Streptomycin is an aminocyclitol-aminoglycoside antibiotic produced by Streptomyces griseus. Streptomycin consists of aminocyclitol (streptidine), 6-deoxyhexose (streptose), and N-methyl-L-glucosamine moieties, which are formed by independent biosynthetic pathways. All of the moieties are derived from D-glucose. The streptidine moiety is synthesized via myo-inositol, which is then oxidized at C-1 and transaminated to give scyllo-inosamine. After phosphorylation, the compound is transamidinated by arginine. The same procedure is repeated at the C-3 position. The streptose moiety is made from D-glucose via a dTDP-glucose pathway. The exact biosynthetic route for the N-methyl-L-glucosamine moiety is unknown, though the biosynthetic gene cluster have been proposed.

dTDP-L-Rha biosynthesis, Glc-1P => dTDP-L-Rha (module M00793, complete in this genome)
1) D-Glucose 1-phosphate => dTDP-glucose. dTTP + D-Glucose 1-phosphate <=> Diphosphate + dTDP-glucose (R02328, EC 2.7.7.24). Catalysed by glucose-1-phosphate thymidylyltransferase: rfbA (LC55x_1561).
2) dTDP-glucose => dTDP-4-oxo-6-deoxy-D-glucose. dTDP-glucose <=> dTDP-4-oxo-6-deoxy-D-glucose + H2O (R06513, EC 4.2.1.46). Catalysed by dTDP-glucose 4,6-dehydratase: rfbB (LC55x_1560).
3) dTDP-4-oxo-6-deoxy-D-glucose <=> dTDP-4-dehydro-beta-L-rhamnose (R06514, EC 5.1.3.13). Catalysed by dTDP-4-dehydrorhamnose 3,5-epimerase: rfbC (LC55x_1562).
4) dTDP-4-dehydro-beta-L-rhamnose => dTDP-L-rhamnose. dTDP-L-rhamnose + NADP+ <=> dTDP-4-dehydro-beta-L-rhamnose + NADPH + H+ (R02777, EC 1.1.1.133). Catalysed by dTDP-4-dehydrorhamnose reductase: rfbD (LC55x_1563).

Further reactions
  D-Glucose 1-phosphate <=> D-Glucose 6-phosphate (R08639, EC 5.4.2.2). Catalysed by phosphoglucomutase: pgm (LC55x_5555); phosphomannomutase / phosphoglucomutase: LC55x_0435.
  1D-myo-Inositol 3-phosphate => myo-Inositol. 1D-myo-Inositol 3-phosphate + H2O <=> myo-Inositol + Orthophosphate (R01187, EC 3.1.3.25). Catalysed by myo-inositol-1(or 4)-monophosphatase: LC55x_1730.
  myo-Inositol => 2,4,6/3,5-Pentahydroxycyclohexanone. myo-Inositol + NAD+ <=> 2,4,6/3,5-Pentahydroxycyclohexanone + NADH + H+ (R01183, EC 1.1.1.18). Catalysed by myo-inositol 2-dehydrogenase / D-chiro-inositol 1-dehydrogenase: idhA (LC55x_2908), LC55x_2909.
  D-Glucose => D-Glucose 6-phosphate. ATP + D-Glucose <=> ADP + D-Glucose 6-phosphate (R00299, EC 2.7.1.2). Catalysed by glucokinase: LC55x_0187, glk (LC55x_2935), glk (LC55x_4853).

Compounds on the reference map, across all species
D-Glucose; D-Glucose 6-phosphate; D-Glucose 1-phosphate; myo-Inositol; Streptomycin; dTDP-4-dehydro-beta-L-rhamnose; 2,4,6/3,5-Pentahydroxycyclohexanone; dTDP-glucose; Streptidine 6-phosphate; Streptomycin 6-phosphate; 1-Amino-1-deoxy-scyllo-inositol; Dihydrostreptomycin 6-phosphate; 1-Amino-1-deoxy-scyllo-inositol 4-phosphate; 1-Guanidino-1-deoxy-scyllo-inositol 4-phosphate; 1D-1-Guanidino-3-amino-1,3-dideoxy-scyllo-inositol; dTDP-L-rhamnose; dTDP-L-dihydrostreptose; 1D-myo-Inositol 3-phosphate; 1-Guanidino-1-deoxy-scyllo-inositol; 1D-1-Guanidino-1-deoxy-3-dehydro-scyllo-inositol; O-(1->4)-alpha-L-Dihydrostreptosyl-streptidine 6-phosphate; NDP-N-methyl-L-glucosamine; N1-Amidinostreptamine 6-phosphate; dTDP-4-oxo-6-deoxy-D-glucose

Modules complete in this genome
  dTDP-L-Rha biosynthesis, Glc-1P => dTDP-L-Rha (M00793)

Drugs
  Streptomycin (INN)

Related pathways
  Polyketide sugar unit biosynthesis
